Protein sumoylation in Coniophora puteana RWD-64-598 SS2

Class: Protein modification. Proteins placed by automatic annotation (unreviewed entries).

Other members. Genes: CONPUDRAFT_139860 (A0A5M3MAK8), CONPUDRAFT_56154 (A0A5M3MPG3), CONPUDRAFT_95621 (A0A5M3N6T9)
